One subsystem of 16bestgem Saccharina latissima FEMALE, a genome-scale metabolic model of Saccharina latissima: 4 reactions and 16 genes.

1. RXN-16094
   malonyl-CoA + linoleoyl-CoA + H+ -> (11Z,14Z)-3-oxoicosadienoyl-CoA + CO2 + coenzyme A  (cytosol)
   Genes: (S_latissima_F_contig84_16267_1) or (S_latissima_F_contig651_14290_1) or (S_latissima_F_contig663_14388_1) or (S_latissima_F_contig190_5490_1) or (S_latissima_F_contig930_17076_1) or (S_latissima_F_contig2860_8907_1) or (S_latissima_F_contig637_14176_1) or (S_latissima_F_contig651_14291_1)

2. RXN-16095
   (11Z,14Z)-3-oxoicosadienoyl-CoA + NADPH + H+ -> (3R,11Z,14Z)-3-hydroxyicosadienoyl-CoA + NADP+  (cytosol)
   Genes: (S_latissima_F_contig578_13554_1 and S_latissima_F_contig578_13553_1) or (S_latissima_F_contig270_8432_1)

3. RXN-16096
   (3R,11Z,14Z)-3-hydroxyicosadienoyl-CoA -> (2E,11Z,14Z)-icosatrienoyl-CoA + H2O  (cytosol)
   Genes: (S_latissima_F_contig941_17160_1) or (S_latissima_F_contig26_8123_1) or (S_latissima_F_contig331_9967_1)

4. RXN-16097
   (2E,11Z,14Z)-icosatrienoyl-CoA + NADPH + H+ -> (11Z,14Z)-icosadienoyl-CoA + NADP+  (cytosol)
   Genes: (S_latissima_F_contig356_10393_1) or (S_latissima_F_contig2475_7755_1)

Subsystem: sciadonate biosynthesis